Cell cycle organisation > DNA replication > elongation > DNA polymerase alpha complex > primase component POLA3
Asparagus officinalis, MapMan bin assignment (PLAZA 5.0)

Identifier: 13.2.3.1.3
Parent bin: Cell cycle organisation > DNA replication > elongation > DNA polymerase alpha complex

Genes assigned to this bin (1):
- evm.TU.AsparagusV1_02.1094.V1.1
